UMP biosynthesis via de novo pathway in Acetohalobium arabaticum DSM 5501

Class: Pyrimidine metabolism. Proteins placed by automatic annotation (unreviewed entries).

Sub-pathway: (S)-dihydroorotate from bicarbonate
Step 1 of 3: carbamoyl-phosphate synthase (glutamine-hydrolyzing) (EC 6.3.5.5); glutaminase (EC 3.5.1.2). Genes: carA (Acear_0898, D9QPJ1), carA (Acear_1535, D9QRA0)
  hydrogencarbonate + L-glutamine + 2 ATP + H2O = carbamoyl phosphate + L-glutamate + 2 ADP + phosphate + 2 H(+) [RHEA:18633]
  L-glutamine + H2O = L-glutamate + NH4(+) [RHEA:15889]
Step 1 of 3: carbamoyl-phosphate synthase (glutamine-hydrolyzing) (EC 6.3.5.5); carbamoyl-phosphate synthase (ammonia) (EC 6.3.4.16). Genes: carB (Acear_0899, D9QPJ2), carB (Acear_1534, D9QR99)
  hydrogencarbonate + L-glutamine + 2 ATP + H2O = carbamoyl phosphate + L-glutamate + 2 ADP + phosphate + 2 H(+) [RHEA:18633]
  hydrogencarbonate + NH4(+) + 2 ATP = carbamoyl phosphate + 2 ADP + phosphate + 2 H(+) [RHEA:18029]
Step 2 of 3: aspartate carbamoyltransferase (EC 2.1.3.2). Genes: pyrB (Acear_0895, D9QPI8)
  carbamoyl phosphate + L-aspartate = N-carbamoyl-L-aspartate + phosphate + H(+) [RHEA:20013]
Step 3 of 3: dihydroorotase (EC 3.5.2.3). Genes: pyrC (Acear_0896, D9QPI9)
  (S)-dihydroorotate + H2O = N-carbamoyl-L-aspartate + H(+) [RHEA:24296]

Sub-pathway: orotate from (S)-dihydroorotate (NAD(+) route)
Step 1 of 1: dihydroorotate dehydrogenase (NAD(+)) (EC 1.3.1.14). Genes: pyrD (Acear_0901, D9QPJ4)
  (S)-dihydroorotate + NAD(+) = orotate + NADH + H(+) [RHEA:13513]
  (S)-dihydroorotate + A = orotate + AH2 [RHEA:18073]

Sub-pathway: UMP from orotate
Step 1 of 2: orotate phosphoribosyltransferase (EC 2.4.2.10). Genes: pyrE (Acear_0902, D9QPJ5)
  orotidine 5'-phosphate + diphosphate = orotate + 5-phospho-alpha-D-ribose 1-diphosphate [RHEA:10380]
Step 2 of 2: orotidine-5'-phosphate decarboxylase (EC 4.1.1.23). Genes: pyrF (Acear_0897, D9QPJ0)
  orotidine 5'-phosphate + H(+) = UMP + CO2 [RHEA:11596]

Not placed at a step:
Other members. Genes: pyrK (Acear_0900, D9QPJ3)
